Organism: Hymenobacter jeollabukensis. Proteins placed by automatic annotation (unreviewed entries).

Other members. Genes: FDY95_24885 (A0A5R8WI05)

Pathway: staphyloxanthin biosynthesis (carotenoid biosynthesis) in Hymenobacter jeollabukensis.
